A KEGG organism pathway
Organism: Grus americana (Whooping crane) (Eukaryotes > Animals > Birds > other Neoaves)
The steps and any description are KEGG's general ones. This genome's genes are matched to them by orthology.
Only part of this genome's gene assignments is listed here.

Genes
POLD2 (129200928): DNA polymerase delta subunit 2 [K02328]
129203549: single-strand DNA-binding protein [K03111]
POLD3 (129210618): DNA polymerase delta subunit 3 [K03504]
PCNA (129196657): proliferating cell nuclear antigen [K04802]
RPA1 (129215046): replication factor A1 [K07466]
MLH1 (129202336): DNA mismatch repair protein MLH1 [K08734]
MSH2 (129205355): DNA mismatch repair protein MSH2 [K08735]
MSH3 (129199294): DNA mismatch repair protein MSH3 [K08736]
MSH6 (129205131): DNA mismatch repair protein MSH6 [K08737]
RPA3 (129203051): replication factor A3 [K10740]
RFC1 (129205580): replication factor C subunit 1 [K10754]
RFC4 (129210248): replication factor C subunit 2/4 [K10755]
RFC2 (129214905): replication factor C subunit 2/4 [K10755]
RFC3 (129196777): replication factor C subunit 3/5 [K10756]
RFC5 (129213900): replication factor C subunit 3/5 [K10756]
PMS2 (129213116): DNA mismatch repair protein PMS2 [K10858]

Name of this pathway: Mismatch repair - Grus americana (Whooping crane)
KEGG pathway game03430
Class: Genetic Information Processing > Replication and repair

DNA mismatch repair (MMR) is a highly conserved biological pathway that plays a key role in maintaining genomic stability. MMR corrects DNA mismatches generated during DNA replication, thereby preventing mutations from becoming permanent in dividing cells. MMR also suppresses homologous recombination and was recently shown to play a role in DNA damage signaling. Defects in MMR are associated with genome-wide instability, predisposition to certain types of cancer including HNPCC, resistance to certain chemotherapeutic agents, and abnormalities in meiosis and sterility in mammalian systems. The Escherichia coli MMR pathway has been extensively studied and is well characterized. In E. coli, the mismatch-activated MutS-MutL-ATP complex licenses MutH to incise the nearest unmethylated GATC sequence. UvrD and an exonuclease generate a gap. This gap is filled by pol III and DNA ligase. The GATC sites are then methylated by Dam. Several human MMR proteins have been identified based on their homology to E. coli MMR proteins. These include human homologs of MutS and MutL. Although E. coli MutS and MutL proteins are homodimers, human MutS and MutL homologs are heterodimers. The role of hemimethylated dGATC sites as a signal for strand discrimination is not conserved from E. coli to human. Human MMR is presumed to be nick-directed in vivo, and is thought to discriminate daughter and template strands using a strand-specific nick.
